AMP biosynthesis via de novo pathway in Kluyvera genomosp. 3

Class: Purine metabolism. Proteins placed by automatic annotation (unreviewed entries).

Sub-pathway: AMP from IMP
Step 1 of 2: adenylosuccinate synthase (EC 6.3.4.4). Genes: purA (GY169_21335, A0A6G9RQT3)
  IMP + L-aspartate + GTP = N(6)-(1,2-dicarboxyethyl)-AMP + GDP + phosphate + 2 H(+) [RHEA:15753]
Step 2 of 2: adenylosuccinate lyase (EC 4.3.2.2). Genes: purB (GY169_14430, A0A6G9RNQ7)
  N(6)-(1,2-dicarboxyethyl)-AMP = fumarate + AMP [RHEA:16853]
  (2S)-2-[5-amino-1-(5-phospho-beta-D-ribosyl)imidazole-4-carboxamido]succinate = 5-amino-1-(5-phospho-beta-D-ribosyl)imidazole-4-carboxamide + fumarate [RHEA:23920]
